Organism: Podarcis muralis. Proteins placed by automatic annotation (unreviewed entries).

Sub-pathway: L-alanine and anthranilate from L-kynurenine
Step 1 of 1: kynureninase (EC 3.7.1.3). Genes: LOC114604750 (A0A670IGQ9)
  L-kynurenine + H2O = anthranilate + L-alanine + H(+) [RHEA:16813]
  3-hydroxy-L-kynurenine + H2O = 3-hydroxyanthranilate + L-alanine + H(+) [RHEA:25143]
Step 1 of 1: kynureninase (EC 3.7.1.3). Genes: LOC114604750 (A0A670IG56)
  3-hydroxy-L-kynurenine + H2O = 3-hydroxyanthranilate + L-alanine + H(+) [RHEA:25143]
  L-kynurenine + H2O = anthranilate + L-alanine + H(+) [RHEA:16813]

Sub-pathway: kynurenate from L-kynurenine
Step 1 of 2: kynurenine--oxoglutarate transaminase (EC 2.6.1.7); cysteine-S-conjugate beta-lyase (EC 4.4.1.13); kynurenine--glyoxylate transaminase (EC 2.6.1.63). Genes: KYAT3 (A0A670IJ64)
  L-kynurenine + 2-oxoglutarate = kynurenate + L-glutamate + H2O [RHEA:65560]
  an S-substituted L-cysteine + H2O = a thiol + pyruvate + NH4(+) [RHEA:18121]
  L-kynurenine + glyoxylate = kynurenate + glycine + H2O [RHEA:65896]
  3-hydroxy-L-kynurenine + glyoxylate = xanthurenate + glycine + H2O [RHEA:65900]

Pathway: L-kynurenine degradation (amino-acid degradation) in Podarcis muralis.
